GMP biosynthesis in Paramesorhizobium salinisoli

Class: Purine metabolism. Proteins placed by automatic annotation (unreviewed entries).

Sub-pathway: GMP from XMP (L-Gln route)
Step 1 of 1: GMP synthase (glutamine-hydrolyzing) (EC 6.3.5.2). Genes: guaA (DUT91_03355, A0A368KBR2)
  XMP + L-glutamine + ATP + H2O = GMP + L-glutamate + AMP + diphosphate + 2 H(+) [RHEA:11680]
